# Inositol phosphate metabolism - Carnobacterium viridans
KEGG pathway cvd00562
Organism: Carnobacterium viridans (Prokaryotes > Bacteria > Bacilli > Carnobacterium)
Derived from the reference map by orthology, which does not show that the pathway is active here.
Only part of this genome's gene assignments is listed here.
Class: Metabolism > Carbohydrate metabolism

## Reactions
2-Deoxy-5-keto-D-gluconic acid 6-phosphate => Glycerone phosphate + 3-Oxopropanoate. 2-Deoxy-5-keto-D-gluconic acid 6-phosphate <=> 3-Oxopropanoate + Glycerone phosphate (R05378, EC 4.1.2.29). Catalysed by 6-phospho-5-dehydro-2-deoxy-D-gluconate aldolase: fba (LHA31_05645).
Glycerone phosphate => D-Glyceraldehyde 3-phosphate. D-Glyceraldehyde 3-phosphate <=> Glycerone phosphate (R01015, EC 5.3.1.1). Catalysed by triosephosphate isomerase (TIM): tpiA (LHA31_05130).
